Pathway: Fatty acid degradation - Roseivivax marinus
KEGG pathway rmh00071
Organism: Roseivivax marinus (Prokaryotes > Bacteria > Alphaproteobacteria > Roseivivax)
Projected from a reference pathway through KEGG orthologs, so not all of it need apply to this organism.
Class: Metabolism > Lipid metabolism

## beta-Oxidation (module M00087, complete in this genome)
Step 1: Palmitoyl-CoA => trans-Hexadec-2-enoyl-CoA. Palmitoyl-CoA + FAD <=> trans-Hexadec-2-enoyl-CoA + FADH2 (R01279, EC 1.3.8.7, 1.3.8.8, 1.3.99.-). Catalysed by acyl-CoA dehydrogenase: LVO79_07125, LVO79_18905; long-chain-acyl-CoA dehydrogenase: LVO79_07185; acyl-CoA dehydrogenase: LVO79_19010.
Step 2: trans-Hexadec-2-enoyl-CoA <=> (S)-3-Hydroxyhexadecanoyl-CoA. (S)-3-Hydroxyhexadecanoyl-CoA <=> trans-Hexadec-2-enoyl-CoA + H2O (R04738, EC 4.2.1.17). Catalysed by 3-hydroxyacyl-CoA dehydrogenase / enoyl-CoA hydratase / 3-hydroxybutyryl-CoA epimerase: LVO79_03660, LVO79_07195, LVO79_19020; 3-hydroxyacyl-CoA dehydrogenase / enoyl-CoA hydratase / 3-hydroxybutyryl-CoA epimerase / enoyl-CoA isomerase: LVO79_07205.
Step 3: (S)-3-Hydroxyhexadecanoyl-CoA <=> 3-Oxopalmitoyl-CoA. (S)-3-Hydroxyhexadecanoyl-CoA + NAD+ <=> 3-Oxopalmitoyl-CoA + NADH + H+ (R04737, EC 1.1.1.35). Catalysed by 3-hydroxyacyl-CoA dehydrogenase / enoyl-CoA hydratase / 3-hydroxybutyryl-CoA epimerase: LVO79_03660, LVO79_07195, LVO79_19020; 3-hydroxyacyl-CoA dehydrogenase / enoyl-CoA hydratase / 3-hydroxybutyryl-CoA epimerase / enoyl-CoA isomerase: LVO79_07205; 3-hydroxyacyl-CoA dehydrogenase: LVO79_16145.
Step 4: 3-Oxopalmitoyl-CoA <=> Tetradecanoyl-CoA + Acetyl-CoA. Tetradecanoyl-CoA + Acetyl-CoA <=> CoA + 3-Oxopalmitoyl-CoA (R03991, EC 2.3.1.16). Catalysed by acetyl-CoA acyltransferase: LVO79_07145, LVO79_16150.
Step 5: Tetradecanoyl-CoA => trans-Tetradec-2-enoyl-CoA. Tetradecanoyl-CoA + FAD <=> trans-Tetradec-2-enoyl-CoA + FADH2 (R03990, EC 1.3.8.7, 1.3.8.8, 1.3.99.-). Catalysed by acyl-CoA dehydrogenase: LVO79_07125, LVO79_18905; long-chain-acyl-CoA dehydrogenase: LVO79_07185; acyl-CoA dehydrogenase: LVO79_19010.
Step 6: trans-Tetradec-2-enoyl-CoA <=> (S)-3-Hydroxytetradecanoyl-CoA. (S)-3-Hydroxytetradecanoyl-CoA <=> trans-Tetradec-2-enoyl-CoA + H2O (R04740, EC 4.2.1.17). Catalysed by 3-hydroxyacyl-CoA dehydrogenase / enoyl-CoA hydratase / 3-hydroxybutyryl-CoA epimerase: LVO79_03660, LVO79_07195, LVO79_19020; 3-hydroxyacyl-CoA dehydrogenase / enoyl-CoA hydratase / 3-hydroxybutyryl-CoA epimerase / enoyl-CoA isomerase: LVO79_07205.
Step 7: (S)-3-Hydroxytetradecanoyl-CoA <=> 3-Oxotetradecanoyl-CoA. (S)-3-Hydroxytetradecanoyl-CoA + NAD+ <=> 3-Oxotetradecanoyl-CoA + NADH (R04739, EC 1.1.1.35). Catalysed by 3-hydroxyacyl-CoA dehydrogenase / enoyl-CoA hydratase / 3-hydroxybutyryl-CoA epimerase: LVO79_03660, LVO79_07195, LVO79_19020; 3-hydroxyacyl-CoA dehydrogenase / enoyl-CoA hydratase / 3-hydroxybutyryl-CoA epimerase / enoyl-CoA isomerase: LVO79_07205; 3-hydroxyacyl-CoA dehydrogenase: LVO79_16145.
Step 8: 3-Oxotetradecanoyl-CoA <=> Lauroyl-CoA + Acetyl-CoA. Lauroyl-CoA + Acetyl-CoA <=> CoA + 3-Oxotetradecanoyl-CoA (R03858, EC 2.3.1.16). Catalysed by acetyl-CoA acyltransferase: LVO79_07145, LVO79_16150.
Step 9: Lauroyl-CoA => 2-trans-Dodecenoyl-CoA. Lauroyl-CoA + FAD <=> 2-trans-Dodecenoyl-CoA + FADH2 (R03857, EC 1.3.8.7, 1.3.8.8, 1.3.99.-). Catalysed by acyl-CoA dehydrogenase: LVO79_07125, LVO79_18905; long-chain-acyl-CoA dehydrogenase: LVO79_07185; acyl-CoA dehydrogenase: LVO79_19010.
Step 10: 2-trans-Dodecenoyl-CoA <=> (S)-3-Hydroxydodecanoyl-CoA. (S)-3-Hydroxydodecanoyl-CoA <=> 2-trans-Dodecenoyl-CoA + H2O (R04170, EC 4.2.1.17). Catalysed by 3-hydroxyacyl-CoA dehydrogenase / enoyl-CoA hydratase / 3-hydroxybutyryl-CoA epimerase: LVO79_03660, LVO79_07195, LVO79_19020; 3-hydroxyacyl-CoA dehydrogenase / enoyl-CoA hydratase / 3-hydroxybutyryl-CoA epimerase / enoyl-CoA isomerase: LVO79_07205.
Step 11: (S)-3-Hydroxydodecanoyl-CoA <=> 3-Oxododecanoyl-CoA. (S)-3-Hydroxydodecanoyl-CoA + NAD+ <=> 3-Oxododecanoyl-CoA + NADH + H+ (R04741, EC 1.1.1.35). Catalysed by 3-hydroxyacyl-CoA dehydrogenase / enoyl-CoA hydratase / 3-hydroxybutyryl-CoA epimerase: LVO79_03660, LVO79_07195, LVO79_19020; 3-hydroxyacyl-CoA dehydrogenase / enoyl-CoA hydratase / 3-hydroxybutyryl-CoA epimerase / enoyl-CoA isomerase: LVO79_07205; 3-hydroxyacyl-CoA dehydrogenase: LVO79_16145.
Step 12: 3-Oxododecanoyl-CoA <=> Decanoyl-CoA + Acetyl-CoA. Decanoyl-CoA + Acetyl-CoA <=> CoA + 3-Oxododecanoyl-CoA (R04742, EC 2.3.1.16). Catalysed by acetyl-CoA acyltransferase: LVO79_07145, LVO79_16150.
Step 13: Decanoyl-CoA => trans-Dec-2-enoyl-CoA. Decanoyl-CoA + FAD <=> trans-Dec-2-enoyl-CoA + FADH2 (R04754, EC 1.3.8.7, 1.3.8.8, 1.3.99.-). Catalysed by acyl-CoA dehydrogenase: LVO79_07125, LVO79_18905; long-chain-acyl-CoA dehydrogenase: LVO79_07185; acyl-CoA dehydrogenase: LVO79_19010.
Step 14: trans-Dec-2-enoyl-CoA <=> (S)-Hydroxydecanoyl-CoA. (S)-Hydroxydecanoyl-CoA <=> trans-Dec-2-enoyl-CoA + H2O (R04744, EC 4.2.1.17). Catalysed by 3-hydroxyacyl-CoA dehydrogenase / enoyl-CoA hydratase / 3-hydroxybutyryl-CoA epimerase: LVO79_03660, LVO79_07195, LVO79_19020; 3-hydroxyacyl-CoA dehydrogenase / enoyl-CoA hydratase / 3-hydroxybutyryl-CoA epimerase / enoyl-CoA isomerase: LVO79_07205.
Step 15: (S)-Hydroxydecanoyl-CoA <=> 3-Oxodecanoyl-CoA. (S)-Hydroxydecanoyl-CoA + NAD+ <=> 3-Oxodecanoyl-CoA + NADH + H+ (R04743, EC 1.1.1.35). Catalysed by 3-hydroxyacyl-CoA dehydrogenase: LVO79_16145.
Step 16: 3-Oxodecanoyl-CoA <=> Octanoyl-CoA + Acetyl-CoA. Octanoyl-CoA + Acetyl-CoA <=> CoA + 3-Oxodecanoyl-CoA (R03778, EC 2.3.1.16). Catalysed by acetyl-CoA acyltransferase: LVO79_07145, LVO79_16150.
Step 17: Octanoyl-CoA => trans-Oct-2-enoyl-CoA. Octanoyl-CoA + FAD <=> trans-Oct-2-enoyl-CoA + FADH2 (R03777, EC 1.3.8.7, 1.3.8.8, 1.3.99.-). Catalysed by acyl-CoA dehydrogenase: LVO79_07125, LVO79_18905; long-chain-acyl-CoA dehydrogenase: LVO79_07185; acyl-CoA dehydrogenase: LVO79_19010.
Step 18: trans-Oct-2-enoyl-CoA <=> (S)-3-Hydroxyoctanoyl-CoA. (S)-3-Hydroxyoctanoyl-CoA <=> trans-Oct-2-enoyl-CoA + H2O (R04746, EC 4.2.1.17). Catalysed by 3-hydroxyacyl-CoA dehydrogenase / enoyl-CoA hydratase / 3-hydroxybutyryl-CoA epimerase: LVO79_03660, LVO79_07195, LVO79_19020; 3-hydroxyacyl-CoA dehydrogenase / enoyl-CoA hydratase / 3-hydroxybutyryl-CoA epimerase / enoyl-CoA isomerase: LVO79_07205.
Step 19: (S)-3-Hydroxyoctanoyl-CoA <=> 3-Oxooctanoyl-CoA. (S)-3-Hydroxyoctanoyl-CoA + NAD+ <=> 3-Oxooctanoyl-CoA + NADH + H+ (R04745, EC 1.1.1.35). Catalysed by 3-hydroxyacyl-CoA dehydrogenase / enoyl-CoA hydratase / 3-hydroxybutyryl-CoA epimerase: LVO79_03660, LVO79_07195, LVO79_19020; 3-hydroxyacyl-CoA dehydrogenase / enoyl-CoA hydratase / 3-hydroxybutyryl-CoA epimerase / enoyl-CoA isomerase: LVO79_07205; 3-hydroxyacyl-CoA dehydrogenase: LVO79_16145.
Step 20: 3-Oxooctanoyl-CoA <=> Hexanoyl-CoA + Acetyl-CoA. Hexanoyl-CoA + Acetyl-CoA <=> CoA + 3-Oxooctanoyl-CoA (R04747, EC 2.3.1.16). Catalysed by acetyl-CoA acyltransferase: LVO79_07145, LVO79_16150.
Step 21: Hexanoyl-CoA => trans-Hex-2-enoyl-CoA. Hexanoyl-CoA + FAD <=> trans-Hex-2-enoyl-CoA + FADH2 (R04751, EC 1.3.8.7, 1.3.8.8, 1.3.99.-). Catalysed by acyl-CoA dehydrogenase: LVO79_07125, LVO79_18905; long-chain-acyl-CoA dehydrogenase: LVO79_07185; acyl-CoA dehydrogenase: LVO79_19010.
Step 22: trans-Hex-2-enoyl-CoA <=> (S)-Hydroxyhexanoyl-CoA. (S)-Hydroxyhexanoyl-CoA <=> trans-Hex-2-enoyl-CoA + H2O (R04749, EC 4.2.1.17). Catalysed by 3-hydroxyacyl-CoA dehydrogenase / enoyl-CoA hydratase / 3-hydroxybutyryl-CoA epimerase: LVO79_03660, LVO79_07195, LVO79_19020; 3-hydroxyacyl-CoA dehydrogenase / enoyl-CoA hydratase / 3-hydroxybutyryl-CoA epimerase / enoyl-CoA isomerase: LVO79_07205.
Step 23: (S)-Hydroxyhexanoyl-CoA <=> 3-Oxohexanoyl-CoA. (S)-Hydroxyhexanoyl-CoA + NAD+ <=> 3-Oxohexanoyl-CoA + NADH + H+ (R04748, EC 1.1.1.35). Catalysed by 3-hydroxyacyl-CoA dehydrogenase / enoyl-CoA hydratase / 3-hydroxybutyryl-CoA epimerase: LVO79_03660, LVO79_07195, LVO79_19020; 3-hydroxyacyl-CoA dehydrogenase / enoyl-CoA hydratase / 3-hydroxybutyryl-CoA epimerase / enoyl-CoA isomerase: LVO79_07205; 3-hydroxyacyl-CoA dehydrogenase: LVO79_16145.
Step 24: 3-Oxohexanoyl-CoA <=> Butanoyl-CoA + Acetyl-CoA. Acetyl-CoA + Butanoyl-CoA <=> CoA + 3-Oxohexanoyl-CoA (R01177, EC 2.3.1.16, 2.3.1.9). Catalysed by acetyl-CoA C-acetyltransferase: LVO79_01235, LVO79_03665, LVO79_07190, LVO79_15670, LVO79_19015, LVO79_16150; acetyl-CoA acyltransferase: LVO79_07145, LVO79_16150.
Step 25: Butanoyl-CoA => Crotonoyl-CoA. Butanoyl-CoA + FAD <=> FADH2 + Crotonoyl-CoA (R01175, EC 1.3.8.7, 1.3.99.-). Catalysed by acyl-CoA dehydrogenase: LVO79_07125, LVO79_18905; acyl-CoA dehydrogenase: LVO79_19010.
Step 26: Crotonoyl-CoA <=> (S)-3-Hydroxybutanoyl-CoA. (S)-3-Hydroxybutanoyl-CoA <=> Crotonoyl-CoA + H2O (R03026, EC 4.2.1.17). Catalysed by 3-hydroxyacyl-CoA dehydrogenase / enoyl-CoA hydratase / 3-hydroxybutyryl-CoA epimerase: LVO79_03660, LVO79_07195, LVO79_19020; 3-hydroxyacyl-CoA dehydrogenase / enoyl-CoA hydratase / 3-hydroxybutyryl-CoA epimerase / enoyl-CoA isomerase: LVO79_07205.
Step 27: (S)-3-Hydroxybutanoyl-CoA <=> Acetoacetyl-CoA. (S)-3-Hydroxybutanoyl-CoA + NAD+ <=> Acetoacetyl-CoA + NADH + H+ (R01975, EC 1.1.1.35). Catalysed by 3-hydroxyacyl-CoA dehydrogenase / enoyl-CoA hydratase / 3-hydroxybutyryl-CoA epimerase: LVO79_03660, LVO79_07195, LVO79_19020; 3-hydroxyacyl-CoA dehydrogenase / enoyl-CoA hydratase / 3-hydroxybutyryl-CoA epimerase / enoyl-CoA isomerase: LVO79_07205; 3-hydroxyacyl-CoA dehydrogenase: LVO79_16145.
Step 28: Acetoacetyl-CoA <=> Acetyl-CoA. 2 Acetyl-CoA <=> CoA + Acetoacetyl-CoA (R00238, EC 2.3.1.16, 2.3.1.9). Catalysed by acetyl-CoA C-acetyltransferase: LVO79_01235, LVO79_03665, LVO79_07190, LVO79_15670, LVO79_19015, LVO79_16150; acetyl-CoA acyltransferase: LVO79_07145, LVO79_16150.

## Further reactions
- Hexadecanoic acid <=> Palmitoyl-CoA. ATP + Hexadecanoic acid + CoA <=> AMP + Palmitoyl-CoA + Diphosphate (R01280, EC 6.2.1.3). Catalysed by long-chain-fatty-acid---CoA ligase: LVO79_14475.
- (S)-3-Hydroxybutanoyl-CoA <=> (R)-3-Hydroxybutanoyl-CoA (R03276, EC 5.1.2.3). Catalysed by 3-hydroxyacyl-CoA dehydrogenase / enoyl-CoA hydratase / 3-hydroxybutyryl-CoA epimerase: LVO79_03660, LVO79_07195, LVO79_19020; 3-hydroxyacyl-CoA dehydrogenase / enoyl-CoA hydratase / 3-hydroxybutyryl-CoA epimerase / enoyl-CoA isomerase: LVO79_07205.
- Glutaryl-CoA => Crotonoyl-CoA. Glutaryl-CoA + FAD <=> FADH2 + Crotonoyl-CoA + CO2 (R02487, EC 1.3.8.6). Catalysed by glutaryl-CoA dehydrogenase: LVO79_08040.
- cis,cis-3,6-Dodecadienoyl-CoA <=> trans,cis-Lauro-2,6-dienoyl-CoA (R04756, EC 5.3.3.8). Catalysed by 3-hydroxyacyl-CoA dehydrogenase / enoyl-CoA hydratase / 3-hydroxybutyryl-CoA epimerase / enoyl-CoA isomerase: LVO79_07205.
- Primary alcohol <=> Aldehyde. Primary alcohol + NAD+ <=> Aldehyde + NADH + H+ (R00623, EC 1.1.1.1). Catalysed by S-(hydroxymethyl)glutathione dehydrogenase / alcohol dehydrogenase: LVO79_15725, LVO79_17290.
- Aldehyde <=> Fatty acid. Aldehyde + NAD+ + H2O <=> Fatty acid + NADH + H+ (R00631, EC 1.2.1.3). Catalysed by aldehyde dehydrogenase (NAD+): LVO79_09275, LVO79_10250, LVO79_19740.
- Fatty acid => omega-Hydroxy fatty acid. Fatty acid + Oxygen + 2 Reduced rubredoxin + 2 H+ <=> omega-Hydroxy fatty acid + 2 Oxidized rubredoxin + H2O (R01347, EC 1.14.15.3). Catalysed by alkane 1-monooxygenase: LVO79_14300.
- Oxidized rubredoxin => Reduced rubredoxin. 2 Reduced rubredoxin + NAD+ + H+ <=> 2 Oxidized rubredoxin + NADH (R02000, EC 1.18.1.3). Catalysed by 3-phenylpropionate/trans-cinnamate dioxygenase ferredoxin reductase component: LVO79_02540, LVO79_17945.
- Reduced rubredoxin + Alkane => Primary alcohol + Oxidized rubredoxin. Alkane + 2 Reduced rubredoxin + Oxygen + 2 H+ <=> 2 Oxidized rubredoxin + Primary alcohol + H2O (R02281, EC 1.14.15.3). Catalysed by alkane 1-monooxygenase: LVO79_14300.

## Modules complete in this genome
- beta-Oxidation, acyl-CoA synthesis (M00086)
- beta-Oxidation (M00087)
